Gut microbiome atlas model msp_1304: Phenylalanine metabolism
Organism: unclassified RF39 Mollicutes (metagenomic species pangenome msp_1304)
3 reactions.
The model file names no subsystems; reactions are grouped by the subsystem or pathway that their identifiers have in BiGG, VMH, KEGG or MetaCyc, so a group may be only a fragment of its pathway.

- NAD + CoA + Acetaldehyde => NADH + Acetyl-CoA + H+ in the cytosol. acetaldehyde:NAD+ oxidoreductase (CoA-acetylating) (EC 1.2.1.10), no gene assigned.
- 2-Oxoglutarate + L-Phenylalanine <=> L-Glutamate + Phenylpyruvate in the cytosol. L-Phenylalanine:2-oxoglutarate aminotransferase (EC 2.6.1.1, 2.6.1.1, 2.6.1.9, 2.6.1.5, 2.6.1.57, 2.6.1.58, 2.6.1.9), no gene assigned.
- S-Adenosyl-L-methionine + Caffeoyl-CoA => S-Adenosyl-homocysteine + H+ + Feruloyl-CoA in the cytosol. S-Adenosyl-L-methionine:caffeoyl-CoA 3-O-methyltransferase (EC 2.1.1.104), no gene assigned.